Menaquinone biosynthesis in Haploplasma axanthum NCTC10138

Genome GCF_900660745.1 (Mycoplasmota); 2 of 12 orthologous groups present.

- MenH, 2-succinyl-6-hydroxy-2,4-cyclohexadiene-1-carboxylate synthase (COG0596; EC 4.2.99.20): EXC62_RS09105 (WP_052590090.1, 1425 aa)
- MtnN, Futalosine hydrolase (COG0775; EC 3.2.2.26): EXC62_RS03040 (WP_052589958.1, 202 aa)
Not found in this genome: MenF (COG1169), MenD (COG1165), MenC (COG1441), MenE/FadK (COG0318), MenB (COG0447), FadM (COG0824), MenA (COG1575), MqnA (COG1427), Add (COG1816), MqnD (COG2107)
